Nucleotide excision repair - Segatella copri
KEGG pathway pcoi03420
Organism: Segatella copri (Prokaryotes > Bacteria > Bacteroidota > Segatella)
Genes are placed on KEGG's reference pathway by orthology. The organism may not use every step.
Only part of this genome's gene assignments is listed here.
Class: Genetic Information Processing > Replication and repair

Nucleotide excision repair (NER) is a mechanism to recognize and repair bulky DNA damage caused by compounds, environmental carcinogens, and exposure to UV-light. In humans hereditary defects in the NER pathway are linked to at least three diseases: xeroderma pigmentosum (XP), Cockayne syndrome (CS), and trichothiodystrophy (TTD). The repair of damaged DNA involves at least 30 polypeptides within two different sub-pathways of NER known as transcription-coupled repair (TCR-NER) and global genome repair (GGR-NER). TCR refers to the expedited repair of lesions located in the actively transcribed strand of genes by RNA polymerase II (RNAP II). In GGR-NER the first step of damage recognition involves XPC-hHR23B complex together with XPE complex (in prokaryotes, uvrAB complex). The following steps of GGR-NER and TCR-NER are similar.

## Genes
ligA (LK433_09975): NAD-dependent DNA ligase LigA [K01972; EC 6.5.1.2]
polA (LK433_02135): DNA polymerase I [K02335; EC 2.7.7.7]
LK433_11160: UvrD-helicase domain-containing protein [K03657; EC 5.6.2.4]
LK433_14225: UvrD-helicase domain-containing protein [K03657; EC 5.6.2.4]
uvrA (LK433_11230): excinuclease ABC subunit UvrA [K03701]
uvrA (LK433_11670): excinuclease ABC subunit UvrA [K03701]
uvrB (LK433_08875): excinuclease ABC subunit UvrB [K03702]
uvrC (LK433_02110): excinuclease ABC subunit UvrC [K03703]
mfd (LK433_06505): transcription-repair coupling factor [K03723; EC 5.6.2.4]
